Trehalose biosynthesis in Paraburkholderia bryophila

Class: Glycan biosynthesis. Proteins placed by automatic annotation (unreviewed entries).

Member: alpha,alpha-trehalose-phosphate synthase (UDP-forming) (EC 2.4.1.15). Genes: GGD40_000669 (A0A7Y9WHY4), GGD40_003657 (A0A7Y9WPJ1), GGD40_001595 (A0A7Z0B5B0)
  D-glucose 6-phosphate + UDP-alpha-D-glucose = alpha,alpha-trehalose 6-phosphate + UDP + H(+) [RHEA:18889]
Member: trehalose-phosphatase (EC 3.1.3.12). Genes: GGD40_003656 (A0A7Y9WNK7)
  alpha,alpha-trehalose 6-phosphate + H2O = alpha,alpha-trehalose + phosphate [RHEA:23420]
Other members. Genes: GGD40_006023 (A0A7Z0BBG7)
